EMBL GEMs Mangrovibacter phragmitis MP23: Glycerophospholipid metabolism (part 2 of 2)
Organism: Mangrovibacter phragmitis MP23
219 reactions and 27 genes.
The model file names no subsystems; reactions are grouped by the subsystem or pathway that their identifiers have in BiGG, VMH, KEGG or MetaCyc, so a group may be only a fragment of its pathway.

113. Lysophospholipase L2 (2-acylglycerophosphotidate, n-C14:1), EC 3.1.1.5
   2-tetradec-7-enoyl-sn-glycerol 3-phosphate + H2O => Glycerol 3-phosphate + 2 H+ + Tetradecenoate (n-C14:1)  (cytosol)
   Genes: WP_064596960.1

114. Lysophospholipase L2 (2-acylglycerophosphotidate, n-C16:0), EC 3.1.1.5
   2-hexadecanoyl-sn-glycerol 3-phosphate + H2O => Glycerol 3-phosphate + 2 H+ + Hexadecanoate (n-C16:0)  (cytosol)
   Genes: WP_064596960.1

115. Lysophospholipase L2 (2-acylglycerophosphotidate, n-C16:1)
   2-hexadec-9-enoyl-sn-glycerol 3-phosphate + H2O => Glycerol 3-phosphate + 2 H+ + Hexadecenoate (n-C16:1)  (cytosol)
   Genes: WP_064596960.1

116. Lysophospholipase L2 (2-acylglycerophosphotidate, n-C18:0), EC 3.1.1.5
   2-octadecanoyl-sn-glycerol 3-phosphate + H2O => Glycerol 3-phosphate + 2 H+ + Octadecanoate (n-C18:0)  (cytosol)
   Genes: WP_064596960.1

117. Lysophospholipase L2 (2-acylglycerophosphotidate, n-C18:1)
   2-octadec-11-enoyl-sn-glycerol 3-phosphate + H2O => Glycerol 3-phosphate + 2 H+ + Octadecenoate (n-C18:1)  (cytosol)
   Genes: WP_064596960.1

118. Lysophospholipase L2 (2-acylglycerophosphoethanolamine, n-C12:0)
   2-Acyl-sn-glycero-3-phosphoethanolamine (n-C12:0) + H2O => Dodecanoate (n-C12:0) + Sn-Glycero-3-phosphoethanolamine + H+  (cytosol)
   Genes: WP_064596960.1

119. Glycerophosphodiester phosphodiesterase (Glycerophosphoethanolamine), EC 3.1.4.46
   Sn-Glycero-3-phosphoethanolamine + H2O => Ethanolamine + Glycerol 3-phosphate + H+  (cytosol)
   Genes: WP_064597886.1

120. Lysophospholipase L2 (2-acylglycerophosphoethanolamine, n-C14:0)
   2-Acyl-sn-glycero-3-phosphoethanolamine (n-C14:0) + H2O => Sn-Glycero-3-phosphoethanolamine + H+ + Tetradecanoate (n-C14:0)  (cytosol)
   Genes: WP_064596960.1

121. Lysophospholipase L2 (2-acylglycerophosphoethanolamine, n-C14:1)
   2-Acyl-sn-glycero-3-phosphoethanolamine (n-C14:1) + H2O => Sn-Glycero-3-phosphoethanolamine + H+ + Tetradecenoate (n-C14:1)  (cytosol)
   Genes: WP_064596960.1

122. Lysophospholipase L2 (2-acylglycerophosphoethanolamine, n-C16:0), EC 3.1.1.5
   2-Acyl-sn-glycero-3-phosphoethanolamine (n-C16:0) + H2O => Sn-Glycero-3-phosphoethanolamine + H+ + Hexadecanoate (n-C16:0)  (cytosol)
   Genes: WP_064596960.1

123. Lysophospholipase L2 (2-acylglycerophosphoethanolamine, n-C16:1)
   2-Acyl-sn-glycero-3-phosphoethanolamine (n-C16:1) + H2O => Sn-Glycero-3-phosphoethanolamine + H+ + Hexadecenoate (n-C16:1)  (cytosol)
   Genes: WP_064596960.1

124. Lysophospholipase L2 (2-acylglycerophosphoethanolamine, n-C18:0), EC 3.1.1.5
   2-Acyl-sn-glycero-3-phosphoethanolamine (n-C18:0) + H2O => Sn-Glycero-3-phosphoethanolamine + H+ + Octadecanoate (n-C18:0)  (cytosol)
   Genes: WP_064596960.1

125. Lysophospholipase L2 (2-acylglycerophosphoethanolamine, n-C18:1)
   2-Acyl-sn-glycero-3-phosphoethanolamine (n-C18:1) + H2O => Sn-Glycero-3-phosphoethanolamine + H+ + Octadecenoate (n-C18:1)  (cytosol)
   Genes: WP_064596960.1

126. Lysophospholipase L2 (2-acylglycerophosphoglycerol, n-C12:0)
   2-Acyl-sn-glycero-3-phosphoglycerol (n-C12:0) + H2O => Dodecanoate (n-C12:0) + Glycerophosphoglycerol + H+  (cytosol)
   Genes: WP_064596960.1

127. Glycerophosphodiester phosphodiesterase (Glycerophosphoglycerol), EC 3.1.4.46
   Glycerophosphoglycerol + H2O => Glycerol + Glycerol 3-phosphate + H+  (cytosol)
   Genes: WP_064597886.1

128. Lysophospholipase L2 (2-acylglycerophosphoglycerol, n-C14:0)
   2-Acyl-sn-glycero-3-phosphoglycerol (n-C14:0) + H2O => Glycerophosphoglycerol + H+ + Tetradecanoate (n-C14:0)  (cytosol)
   Genes: WP_064596960.1

129. Lysophospholipase L2 (2-acylglycerophosphoglycerol, n-C14:1)
   2-Acyl-sn-glycero-3-phosphoglycerol (n-C14:1) + H2O => Glycerophosphoglycerol + H+ + Tetradecenoate (n-C14:1)  (cytosol)
   Genes: WP_064596960.1

130. Lysophospholipase L2 (2-acylglycerophosphoglycerol, n-C16:0)
   2-Acyl-sn-glycero-3-phosphoglycerol (n-C16:0) + H2O => Glycerophosphoglycerol + H+ + Hexadecanoate (n-C16:0)  (cytosol)
   Genes: WP_064596960.1

131. Lysophospholipase L2 (2-acylglycerophosphoglycerol, n-C16:1)
   2-Acyl-sn-glycero-3-phosphoglycerol (n-C16:1) + H2O => Glycerophosphoglycerol + H+ + Hexadecenoate (n-C16:1)  (cytosol)
   Genes: WP_064596960.1

132. Lysophospholipase L2 (2-acylglycerophosphoglycerol, n-C18:0)
   2-Acyl-sn-glycero-3-phosphoglycerol (n-C18:0) + H2O => Glycerophosphoglycerol + H+ + Octadecanoate (n-C18:0)  (cytosol)
   Genes: WP_064596960.1

133. Lysophospholipase L2 (2-acylglycerophosphoglycerol, n-C18:1)
   2-Acyl-sn-glycero-3-phosphoglycerol (n-C18:1) + H2O => Glycerophosphoglycerol + H+ + Octadecenoate (n-C18:1)  (cytosol)
   Genes: WP_064596960.1

134. Phosphatidylglycerol phosphate phosphatase (periplasm, n-C14:0), EC 3.1.3.27
   H2O + Phosphatidylglycerophosphate (didodecanoyl, n-C12:0) => Phosphatidylglycerol (didodecanoyl, n-C12:0) + Phosphate  (periplasm)
   Genes: WP_064593896.1 or WP_064595342.1

135. Cardiolipin synthase (periplasmic, n-C12:0)
   2 Phosphatidylglycerol (didodecanoyl, n-C12:0) <=> Cardiolipin (tetradodecanoyl, n-C12:0) + Glycerol  (periplasm)
   Genes: WP_064593946.1 or WP_064599830.1

136. Cardiolipin hydrolase (periplasm, n-C12:0)
   Cardiolipin (tetradodecanoyl, n-C12:0) + H2O => H+ + 1,2-didodecanoyl-sn-glycerol 3-phosphate + Phosphatidylglycerol (didodecanoyl, n-C12:0)  (periplasm)

137. Phospholipase A1 (phosphatidate, n-C12:0) (periplasm), EC 3.1.1.32
   H2O + 1,2-didodecanoyl-sn-glycerol 3-phosphate => 2-dodecanoyl-sn-glycerol 3-phosphate + Dodecanoate (n-C12:0)  (periplasm)
   Genes: WP_064596912.1

138. Phospholipase A2 (phosphatidate, n-C12:0) (periplasm), EC 3.1.1.4
   H2O + 1,2-didodecanoyl-sn-glycerol 3-phosphate => 1-dodecanoyl-sn-glycerol 3-phosphate + Dodecanoate (n-C12:0) + H+  (periplasm)
   Genes: WP_064596912.1

139. Lysophospholipase L1 (2-acylglycerophosphotidate, n-C12:0) (periplasm), EC 3.1.1.5
   1-dodecanoyl-sn-glycerol 3-phosphate + H2O => Dodecanoate (n-C12:0) + Glycerol 3-phosphate + H+  (periplasm)
   Genes: WP_064599380.1

140. Phospholipase A1 (phosphatidylglycerol, n-C12:0) (periplasm)
   H2O + Phosphatidylglycerol (didodecanoyl, n-C12:0) => 2-Acyl-sn-glycero-3-phosphoglycerol (n-C12:0) + Dodecanoate (n-C12:0) + H+  (periplasm)
   Genes: WP_064596912.1

141. Phospholipase A2 (phosphatidylglycerol, n-C12:0) (periplasm)
   H2O + Phosphatidylglycerol (didodecanoyl, n-C12:0) => 1-Acyl-sn-glycero-3-phosphoglycerol (n-C12:0) + Dodecanoate (n-C12:0) + H+  (periplasm)
   Genes: WP_064596912.1

142. Lysophospholipase L1 (2-acylglycerophosphoglycerol, n-C12:0) (periplasm)
   1-Acyl-sn-glycero-3-phosphoglycerol (n-C12:0) + H2O => Dodecanoate (n-C12:0) + Glycerophosphoglycerol + H+  (periplasm)
   Genes: WP_064599380.1

143. Cardiolipin synthase (periplasmic, n-C14:0)
   2 Phosphatidylglycerol (ditetradecanoyl, n-C14:0) <=> Cardiolipin (tetratetradecanoyl, n-C14:0) + Glycerol  (periplasm)
   Genes: WP_064593946.1 or WP_064599830.1

144. Cardiolipin hydrolase (periplasm, n-C14:0)
   Cardiolipin (tetratetradecanoyl, n-C14:0) + H2O => H+ + 1,2-ditetradecanoyl-sn-glycerol 3-phosphate + Phosphatidylglycerol (ditetradecanoyl, n-C14:0)  (periplasm)

145. Phospholipase A1 (phosphatidate, n-C14:0) (periplasm), EC 3.1.1.32
   H2O + 1,2-ditetradecanoyl-sn-glycerol 3-phosphate => 2-tetradecanoyl-sn-glycerol 3-phosphate + Tetradecanoate (n-C14:0)  (periplasm)
   Genes: WP_064596912.1

146. Phospholipase A2 (phosphatidate, n-C14:0) (periplasm), EC 3.1.1.4
   H2O + 1,2-ditetradecanoyl-sn-glycerol 3-phosphate => 1-tetradecanoyl-sn-glycerol 3-phosphate + H+ + Tetradecanoate (n-C14:0)  (periplasm)
   Genes: WP_064596912.1

147. Lysophospholipase L1 (2-acylglycerophosphotidate, n-C14:0) (periplasm), EC 3.1.1.5
   1-tetradecanoyl-sn-glycerol 3-phosphate + H2O => Glycerol 3-phosphate + H+ + Tetradecanoate (n-C14:0)  (periplasm)
   Genes: WP_064599380.1

148. Phospholipase A1 (phosphatidylglycerol, n-C14:0) (periplasm)
   H2O + Phosphatidylglycerol (ditetradecanoyl, n-C14:0) => 2-Acyl-sn-glycero-3-phosphoglycerol (n-C14:0) + H+ + Tetradecanoate (n-C14:0)  (periplasm)
   Genes: WP_064596912.1

149. Phospholipase A2 (phosphatidylglycerol, n-C14:0) (periplasm)
   H2O + Phosphatidylglycerol (ditetradecanoyl, n-C14:0) => 1-Acyl-sn-glycero-3-phosphoglycerol (n-C14:0) + H+ + Tetradecanoate (n-C14:0)  (periplasm)
   Genes: WP_064596912.1

150. Lysophospholipase L1 (2-acylglycerophosphoglycerol, n-C14:0) (periplasm)
   1-Acyl-sn-glycero-3-phosphoglycerol (n-C14:0) + H2O => Glycerophosphoglycerol + H+ + Tetradecanoate (n-C14:0)  (periplasm)
   Genes: WP_064599380.1

151. Cardiolipin synthase (periplasmic, n-C14:1)
   2 Phosphatidylglycerol (ditetradec-7-enoyl, n-C14:1) <=> Cardiolipin (tetratetradec-7-enoyl, n-C14:1) + Glycerol  (periplasm)
   Genes: WP_064593946.1 or WP_064599830.1

152. Cardiolipin hydrolase (periplasm, n-C14:1)
   Cardiolipin (tetratetradec-7-enoyl, n-C14:1) + H2O => H+ + 1,2-ditetradec-7-enoyl-sn-glycerol 3-phosphate + Phosphatidylglycerol (ditetradec-7-enoyl, n-C14:1)  (periplasm)

153. Phospholipase A1 (phosphatidate, n-C14:1) (periplasm), EC 3.1.1.32
   H2O + 1,2-ditetradec-7-enoyl-sn-glycerol 3-phosphate => 2-tetradec-7-enoyl-sn-glycerol 3-phosphate + Tetradecenoate (n-C14:1)  (periplasm)
   Genes: WP_064596912.1

154. Phospholipase A2 (phosphatidate, n-C14:1) (periplasm), EC 3.1.1.4
   H2O + 1,2-ditetradec-7-enoyl-sn-glycerol 3-phosphate => 1-tetradec-7-enoyl-sn-glycerol 3-phosphate + H+ + Tetradecenoate (n-C14:1)  (periplasm)
   Genes: WP_064596912.1

155. Lysophospholipase L1 (2-acylglycerophosphotidate, n-C14:1) (periplasm), EC 3.1.1.5
   1-tetradec-7-enoyl-sn-glycerol 3-phosphate + H2O => Glycerol 3-phosphate + H+ + Tetradecenoate (n-C14:1)  (periplasm)
   Genes: WP_064599380.1

156. Phospholipase A1 (phosphatidylglycerol, n-C14:1) (periplasm)
   H2O + Phosphatidylglycerol (ditetradec-7-enoyl, n-C14:1) => 2-Acyl-sn-glycero-3-phosphoglycerol (n-C14:1) + H+ + Tetradecenoate (n-C14:1)  (periplasm)
   Genes: WP_064596912.1

157. Phospholipase A2 (phosphatidylglycerol, n-C14:1) (periplasm)
   H2O + Phosphatidylglycerol (ditetradec-7-enoyl, n-C14:1) => 1-Acyl-sn-glycero-3-phosphoglycerol (n-C14:1) + H+ + Tetradecenoate (n-C14:1)  (periplasm)
   Genes: WP_064596912.1

158. Lysophospholipase L1 (2-acylglycerophosphoglycerol, n-C14:1) (periplasm)
   1-Acyl-sn-glycero-3-phosphoglycerol (n-C14:1) + H2O => Glycerophosphoglycerol + H+ + Tetradecenoate (n-C14:1)  (periplasm)
   Genes: WP_064599380.1

159. Cardiolipin synthase (periplasmic, n-C16:0)
   2 Phosphatidylglycerol (dihexadecanoyl, n-C16:0) <=> Cardiolipin (tetrahexadecanoyl, n-C16:0) + Glycerol  (periplasm)
   Genes: WP_064593946.1 or WP_064599830.1

160. Cardiolipin hydrolase (periplasm, n-C16:0)
   Cardiolipin (tetrahexadecanoyl, n-C16:0) + H2O => H+ + 1,2-dihexadecanoyl-sn-glycerol 3-phosphate + Phosphatidylglycerol (dihexadecanoyl, n-C16:0)  (periplasm)

161. Phospholipase A1 (phosphatidate, n-C16:0) (periplasm), EC 3.1.1.32
   H2O + 1,2-dihexadecanoyl-sn-glycerol 3-phosphate => 2-hexadecanoyl-sn-glycerol 3-phosphate + Hexadecanoate (n-C16:0)  (periplasm)
   Genes: WP_064596912.1

162. Phospholipase A2 (phosphatidate, n-C16:0) (periplasm), EC 3.1.1.4
   H2O + 1,2-dihexadecanoyl-sn-glycerol 3-phosphate => 1-hexadecanoyl-sn-glycerol 3-phosphate + H+ + Hexadecanoate (n-C16:0)  (periplasm)
   Genes: WP_064596912.1

163. Lysophospholipase L1 (2-acylglycerophosphotidate, n-C16:0) (periplasm), EC 3.1.1.5
   1-hexadecanoyl-sn-glycerol 3-phosphate + H2O => Glycerol 3-phosphate + H+ + Hexadecanoate (n-C16:0)  (periplasm)
   Genes: WP_064599380.1

164. Phospholipase A1 (phosphatidylglycerol, n-C16:0) (periplasm)
   H2O + Phosphatidylglycerol (dihexadecanoyl, n-C16:0) => 2-Acyl-sn-glycero-3-phosphoglycerol (n-C16:0) + H+ + Hexadecanoate (n-C16:0)  (periplasm)
   Genes: WP_064596912.1

165. Phospholipase A2 (phosphatidylglycerol, n-C16:0) (periplasm)
   H2O + Phosphatidylglycerol (dihexadecanoyl, n-C16:0) => 1-Acyl-sn-glycero-3-phosphoglycerol (n-C16:0) + H+ + Hexadecanoate (n-C16:0)  (periplasm)
   Genes: WP_064596912.1

166. Lysophospholipase L1 (2-acylglycerophosphoglycerol, n-C16:0) (periplasm)
   1-Acyl-sn-glycero-3-phosphoglycerol (n-C16:0) + H2O => Glycerophosphoglycerol + H+ + Hexadecanoate (n-C16:0)  (periplasm)
   Genes: WP_064599380.1

167. Cardiolipin synthase (periplasmic, n-C16:1)
   2 Phosphatidylglycerol (dihexadec-9-enoyl, n-C16:1) <=> Cardiolipin (tetrahexadec-9-enoyl, n-C16:1) + Glycerol  (periplasm)
   Genes: WP_064593946.1 or WP_064599830.1

168. Cardiolipin hydrolase (periplasm, n-C16:1)
   Cardiolipin (tetrahexadec-9-enoyl, n-C16:1) + H2O => H+ + 1,2-dihexadec-9-enoyl-sn-glycerol 3-phosphate + Phosphatidylglycerol (dihexadec-9-enoyl, n-C16:1)  (periplasm)

169. Phosphatidate phosphatase (periplasmic, n-C16:1)
   H2O + 1,2-dihexadec-9-enoyl-sn-glycerol 3-phosphate => 1,2-Diacyl-sn-glycerol (dihexadec-9-enoyl, n-C16:1) + Phosphate  (periplasm)
   Genes: WP_064593896.1

170. Phospholipase A1 (phosphatidate, n-C16:1) (periplasm)
   H2O + 1,2-dihexadec-9-enoyl-sn-glycerol 3-phosphate => 2-hexadec-9-enoyl-sn-glycerol 3-phosphate + Hexadecenoate (n-C16:1)  (periplasm)
   Genes: WP_064596912.1

171. Phospholipase A2 (phosphatidate, n-C16:1) (periplasm)
   H2O + 1,2-dihexadec-9-enoyl-sn-glycerol 3-phosphate => 1-hexadec-9-enoyl-sn-glycerol 3-phosphate + H+ + Hexadecenoate (n-C16:1)  (periplasm)
   Genes: WP_064596912.1

172. Lysophospholipase L1 (2-acylglycerophosphotidate, n-C16:1) (periplasm)
   1-hexadec-9-enoyl-sn-glycerol 3-phosphate + H2O => Glycerol 3-phosphate + H+ + Hexadecenoate (n-C16:1)  (periplasm)
   Genes: WP_064599380.1

173. Phospholipase A1 (phosphatidylglycerol, n-C16:1) (periplasm)
   H2O + Phosphatidylglycerol (dihexadec-9-enoyl, n-C16:1) => 2-Acyl-sn-glycero-3-phosphoglycerol (n-C16:1) + H+ + Hexadecenoate (n-C16:1)  (periplasm)
   Genes: WP_064596912.1

174. Phospholipase A2 (phosphatidylglycerol, n-C16:1) (periplasm)
   H2O + Phosphatidylglycerol (dihexadec-9-enoyl, n-C16:1) => 1-Acyl-sn-glycero-3-phosphoglycerol (n-C16:1) + H+ + Hexadecenoate (n-C16:1)  (periplasm)
   Genes: WP_064596912.1

175. Lysophospholipase L1 (2-acylglycerophosphoglycerol, n-C16:1) (periplasm)
   1-Acyl-sn-glycero-3-phosphoglycerol (n-C16:1) + H2O => Glycerophosphoglycerol + H+ + Hexadecenoate (n-C16:1)  (periplasm)
   Genes: WP_064599380.1

176. Cardiolipin synthase (periplasmic, n-C18:0)
   2 Phosphatidylglycerol (dioctadecanoyl, n-C18:0) <=> Cardiolipin (tetraoctadecanoyl, n-C18:0) + Glycerol  (periplasm)
   Genes: WP_064593946.1 or WP_064599830.1

177. Cardiolipin hydrolase (periplasm, n-C18:0)
   Cardiolipin (tetraoctadecanoyl, n-C18:0) + H2O => H+ + 1,2-dioctadecanoyl-sn-glycerol 3-phosphate + Phosphatidylglycerol (dioctadecanoyl, n-C18:0)  (periplasm)

178. Phospholipase A1 (phosphatidate, n-C18:0) (periplasm), EC 3.1.1.32
   H2O + 1,2-dioctadecanoyl-sn-glycerol 3-phosphate => 2-octadecanoyl-sn-glycerol 3-phosphate + Octadecanoate (n-C18:0)  (periplasm)
   Genes: WP_064596912.1

179. Phospholipase A2 (phosphatidate, n-C18:0) (periplasm), EC 3.1.1.4
   H2O + 1,2-dioctadecanoyl-sn-glycerol 3-phosphate => 1-octadecanoyl-sn-glycerol 3-phosphate + H+ + Octadecanoate (n-C18:0)  (periplasm)
   Genes: WP_064596912.1

180. Lysophospholipase L1 (2-acylglycerophosphotidate, n-C18:0) (periplasm), EC 3.1.1.5
   1-octadecanoyl-sn-glycerol 3-phosphate + H2O => Glycerol 3-phosphate + H+ + Octadecanoate (n-C18:0)  (periplasm)
   Genes: WP_064599380.1

181. Phospholipase A1 (phosphatidylglycerol, n-C18:0) (periplasm)
   H2O + Phosphatidylglycerol (dioctadecanoyl, n-C18:0) => 2-Acyl-sn-glycero-3-phosphoglycerol (n-C18:0) + H+ + Octadecanoate (n-C18:0)  (periplasm)
   Genes: WP_064596912.1

182. Phospholipase A2 (phosphatidylglycerol, n-C18:0) (periplasm)
   H2O + Phosphatidylglycerol (dioctadecanoyl, n-C18:0) => 1-Acyl-sn-glycero-3-phosphoglycerol (n-C18:0) + H+ + Octadecanoate (n-C18:0)  (periplasm)
   Genes: WP_064596912.1

183. Lysophospholipase L1 (2-acylglycerophosphoglycerol, n-C18:0) (periplasm)
   1-Acyl-sn-glycero-3-phosphoglycerol (n-C18:0) + H2O => Glycerophosphoglycerol + H+ + Octadecanoate (n-C18:0)  (periplasm)
   Genes: WP_064599380.1

184. Cardiolipin synthase (periplasmic, n-C18:1)
   2 Phosphatidylglycerol (dioctadec-11-enoyl, n-C18:1) <=> Cardiolipin (tetraoctadec-11-enoyl, n-C18:1) + Glycerol  (periplasm)
   Genes: WP_064593946.1 or WP_064599830.1

185. Cardiolipin hydrolase (periplasm, n-C18:1)
   Cardiolipin (tetraoctadec-11-enoyl, n-C18:1) + H2O => H+ + 1,2-dioctadec-11-enoyl-sn-glycerol 3-phosphate + Phosphatidylglycerol (dioctadec-11-enoyl, n-C18:1)  (periplasm)

186. Phosphatidate phosphatase (periplasmic, n-C18:1)
   H2O + 1,2-dioctadec-11-enoyl-sn-glycerol 3-phosphate => 1,2-Diacyl-sn-glycerol (dioctadec-11-enoyl, n-C18:1) + Phosphate  (periplasm)
   Genes: WP_064593896.1

187. Phospholipase A1 (phosphatidate, n-C18:1) (periplasm)
   H2O + 1,2-dioctadec-11-enoyl-sn-glycerol 3-phosphate => 2-octadec-11-enoyl-sn-glycerol 3-phosphate + Octadecenoate (n-C18:1)  (periplasm)
   Genes: WP_064596912.1

188. Phospholipase A2 (phosphatidate, n-C18:1) (periplasm)
   H2O + 1,2-dioctadec-11-enoyl-sn-glycerol 3-phosphate => 1-octadec-11-enoyl-sn-glycerol 3-phosphate + H+ + Octadecenoate (n-C18:1)  (periplasm)
   Genes: WP_064596912.1

189. Lysophospholipase L1 (2-acylglycerophosphotidate, n-C18:1) (periplasm)
   1-octadec-11-enoyl-sn-glycerol 3-phosphate + H2O => Glycerol 3-phosphate + H+ + Octadecenoate (n-C18:1)  (periplasm)
   Genes: WP_064599380.1

190. Phospholipase A1 (phosphatidylglycerol, n-C18:1) (periplasm)
   H2O + Phosphatidylglycerol (dioctadec-11-enoyl, n-C18:1) => 2-Acyl-sn-glycero-3-phosphoglycerol (n-C18:1) + H+ + Octadecenoate (n-C18:1)  (periplasm)
   Genes: WP_064596912.1

191. Phospholipase A2 (phosphatidylglycerol, n-C18:1) (periplasm)
   H2O + Phosphatidylglycerol (dioctadec-11-enoyl, n-C18:1) => 1-Acyl-sn-glycero-3-phosphoglycerol (n-C18:1) + H+ + Octadecenoate (n-C18:1)  (periplasm)
   Genes: WP_064596912.1

192. Lysophospholipase L1 (2-acylglycerophosphoglycerol, n-C18:1) (periplasm)
   1-Acyl-sn-glycero-3-phosphoglycerol (n-C18:1) + H2O => Glycerophosphoglycerol + H+ + Octadecenoate (n-C18:1)  (periplasm)
   Genes: WP_064599380.1

193. Phosphatidylglycerol phosphate phosphatase (periplasm, n-C14:0)
   H2O + Phosphatidylglycerophosphate (ditetradecanoyl, n-C14:0) => Phosphatidylglycerol (ditetradecanoyl, n-C14:0) + Phosphate  (periplasm)
   Genes: WP_064593896.1 or WP_064595342.1

194. Phosphatidylglycerol phosphate phosphatase (periplasm, n-C14:1)
   H2O + Phosphatidylglycerophosphate (ditetradec-7-enoyl, n-C14:1) => Phosphatidylglycerol (ditetradec-7-enoyl, n-C14:1) + Phosphate  (periplasm)
   Genes: WP_064593896.1 or WP_064595342.1

195. Phosphatidylglycerol phosphate phosphatase (periplasm, n-C16:0), EC 3.1.3.27
   H2O + Phosphatidylglycerophosphate (dihexadecanoyl, n-C16:0) => Phosphatidylglycerol (dihexadecanoyl, n-C16:0) + Phosphate  (periplasm)
   Genes: WP_064593896.1 or WP_064595342.1

196. Phosphatidylglycerol phosphate phosphatase (periplasm, n-C16:1), EC 3.1.3.27
   H2O + Phosphatidylglycerophosphate (dihexadec-9-enoyl, n-C16:1) => Phosphatidylglycerol (dihexadec-9-enoyl, n-C16:1) + Phosphate  (periplasm)
   Genes: WP_064593896.1 or WP_064595342.1

197. Phosphatidylglycerol phosphate phosphatase (periplasm, n-C18:0), EC 3.1.3.27
   H2O + Phosphatidylglycerophosphate (dioctadecanoyl, n-C18:0) => Phosphatidylglycerol (dioctadecanoyl, n-C18:0) + Phosphate  (periplasm)
   Genes: WP_064593896.1 or WP_064595342.1

198. Phosphatidylglycerol phosphate phosphatase (periplasm, n-C18:1), EC 3.1.3.27
   H2O + Phosphatidylglycerophosphate (dioctadec-11-enoyl, n-C18:1) => Phosphatidylglycerol (dioctadec-11-enoyl, n-C18:1) + Phosphate  (periplasm)
   Genes: WP_064593896.1 or WP_064595342.1

199. Phospholipase A1 (phosphatidylethanolamine, n-C12:0) (periplasm)
   H2O + Phosphatidylethanolamine (didodecanoyl, n-C12:0) => 2-Acyl-sn-glycero-3-phosphoethanolamine (n-C12:0) + Dodecanoate (n-C12:0) + H+  (periplasm)
   Genes: WP_064596912.1

200. Phospholipase A1 (phosphatidylethanolamine, n-C14:0) (periplasm)
   H2O + Phosphatidylethanolamine (ditetradecanoyl, n-C14:0) => 2-Acyl-sn-glycero-3-phosphoethanolamine (n-C14:0) + H+ + Tetradecanoate (n-C14:0)  (periplasm)
   Genes: WP_064596912.1

201. Phospholipase A1 (phosphatidylethanolamine, n-C14:1) (periplasm)
   H2O + Phosphatidylethanolamine (ditetradec-7-enoyl, n-C14:1) => 2-Acyl-sn-glycero-3-phosphoethanolamine (n-C14:1) + H+ + Tetradecenoate (n-C14:1)  (periplasm)
   Genes: WP_064596912.1

202. Phospholipase A1 (phosphatidylethanolamine, n-C16:0) (periplasm), EC 3.1.1.32
   H2O + Phosphatidylethanolamine (dihexadecanoyl, n-C16:0) => 2-Acyl-sn-glycero-3-phosphoethanolamine (n-C16:0) + H+ + Hexadecanoate (n-C16:0)  (periplasm)
   Genes: WP_064596912.1

203. Phospholipase A1 (phosphatidylethanolamine, n-C16:1) (periplasm)
   H2O + Phosphatidylethanolamine (dihexadec-9enoyl, n-C16:1) => 2-Acyl-sn-glycero-3-phosphoethanolamine (n-C16:1) + H+ + Hexadecenoate (n-C16:1)  (periplasm)
   Genes: WP_064596912.1

204. Phospholipase A1 (phosphatidylethanolamine, n-C18:0) (periplasm), EC 3.1.1.32
   H2O + Phosphatidylethanolamine (dioctadecanoyl, n-C18:0) => 2-Acyl-sn-glycero-3-phosphoethanolamine (n-C18:0) + H+ + Octadecanoate (n-C18:0)  (periplasm)
   Genes: WP_064596912.1

205. Phospholipase A1 (phosphatidylethanolamine, n-C18:1) (periplasm)
   H2O + Phosphatidylethanolamine (dioctadec-11-enoyl, n-C18:1) => 2-Acyl-sn-glycero-3-phosphoethanolamine (n-C18:1) + H+ + Octadecenoate (n-C18:1)  (periplasm)
   Genes: WP_064596912.1

206. Phospholipase A2 (phosphatidylethanolamine, n-C12:0) (periplasm)
   H2O + Phosphatidylethanolamine (didodecanoyl, n-C12:0) => 1-Acyl-sn-glycero-3-phosphoethanolamine (n-C12:0) + Dodecanoate (n-C12:0) + H+  (periplasm)
   Genes: WP_064596912.1

207. Lysophospholipase L1 (2-acylglycerophosphoethanolamine, n-C12:0) (periplasm)
   1-Acyl-sn-glycero-3-phosphoethanolamine (n-C12:0) + H2O => Dodecanoate (n-C12:0) + Sn-Glycero-3-phosphoethanolamine + H+  (periplasm)
   Genes: WP_064599380.1

208. Phospholipase A2 (phosphatidylethanolamine, n-C14:0) (periplasm)
   H2O + Phosphatidylethanolamine (ditetradecanoyl, n-C14:0) => 1-Acyl-sn-glycero-3-phosphoethanolamine (n-C14:0) + H+ + Tetradecanoate (n-C14:0)  (periplasm)
   Genes: WP_064596912.1

209. Lysophospholipase L1 (2-acylglycerophosphoethanolamine, n-C14:0) (periplasm)
   1-Acyl-sn-glycero-3-phosphoethanolamine (n-C14:0) + H2O => Sn-Glycero-3-phosphoethanolamine + H+ + Tetradecanoate (n-C14:0)  (periplasm)
   Genes: WP_064599380.1

210. Phospholipase A2 (phosphatidylethanolamine, n-C14:1) (periplasm)
   H2O + Phosphatidylethanolamine (ditetradec-7-enoyl, n-C14:1) => 1-Acyl-sn-glycero-3-phosphoethanolamine (n-C14:1) + H+ + Tetradecenoate (n-C14:1)  (periplasm)
   Genes: WP_064596912.1

211. Lysophospholipase L1 (2-acylglycerophosphoethanolamine, n-C14:1) (periplasm)
   1-Acyl-sn-glycero-3-phosphoethanolamine (n-C14:1) + H2O => Sn-Glycero-3-phosphoethanolamine + H+ + Tetradecenoate (n-C14:1)  (periplasm)
   Genes: WP_064599380.1

212. Phospholipase A2 (phosphatidylethanolamine, n-C16:0) (periplasm)
   H2O + Phosphatidylethanolamine (dihexadecanoyl, n-C16:0) => 1-Acyl-sn-glycero-3-phosphoethanolamine (n-C16:0) + H+ + Hexadecanoate (n-C16:0)  (periplasm)
   Genes: WP_064596912.1

213. Lysophospholipase L1 (2-acylglycerophosphoethanolamine, n-C16:0) (periplasm)
   1-Acyl-sn-glycero-3-phosphoethanolamine (n-C16:0) + H2O => Sn-Glycero-3-phosphoethanolamine + H+ + Hexadecanoate (n-C16:0)  (periplasm)
   Genes: WP_064599380.1

214. Phospholipase A2 (phosphatidylethanolamine, n-C16:1) (periplasm)
   H2O + Phosphatidylethanolamine (dihexadec-9enoyl, n-C16:1) => 1-Acyl-sn-glycero-3-phosphoethanolamine (n-C16:1) + H+ + Hexadecenoate (n-C16:1)  (periplasm)
   Genes: WP_064596912.1

215. Lysophospholipase L1 (2-acylglycerophosphoethanolamine, n-C16:1) (periplasm)
   1-Acyl-sn-glycero-3-phosphoethanolamine (n-C16:1) + H2O => Sn-Glycero-3-phosphoethanolamine + H+ + Hexadecenoate (n-C16:1)  (periplasm)
   Genes: WP_064599380.1

216. Phospholipase A2 (phosphatidylethanolamine, n-C18:0) (periplasm)
   H2O + Phosphatidylethanolamine (dioctadecanoyl, n-C18:0) => 1-Acyl-sn-glycero-3-phosphoethanolamine (n-C18:0) + H+ + Octadecanoate (n-C18:0)  (periplasm)
   Genes: WP_064596912.1

217. Lysophospholipase L1 (2-acylglycerophosphoethanolamine, n-C18:0) (periplasm)
   1-Acyl-sn-glycero-3-phosphoethanolamine (n-C18:0) + H2O => Sn-Glycero-3-phosphoethanolamine + H+ + Octadecanoate (n-C18:0)  (periplasm)
   Genes: WP_064599380.1

218. Phospholipase A2 (phosphatidylethanolamine, n-C18:1) (periplasm)
   H2O + Phosphatidylethanolamine (dioctadec-11-enoyl, n-C18:1) => 1-Acyl-sn-glycero-3-phosphoethanolamine (n-C18:1) + H+ + Octadecenoate (n-C18:1)  (periplasm)
   Genes: WP_064596912.1

219. Lysophospholipase L1 (2-acylglycerophosphoethanolamine, n-C18:1) (periplasm)
   1-Acyl-sn-glycero-3-phosphoethanolamine (n-C18:1) + H2O => Sn-Glycero-3-phosphoethanolamine + H+ + Octadecenoate (n-C18:1)  (periplasm)
   Genes: WP_064599380.1